Gut microbiome atlas model msp_0526: Histidine metabolism
Organism: unclassified Clostridiales 4 (metagenomic species pangenome msp_0526)
7 reactions.
The model file names no subsystems; reactions are grouped by the subsystem or pathway that their identifiers have in BiGG, VMH, KEGG or MetaCyc, so a group may be only a fragment of its pathway.

1. 1-(5-Phospho-D-ribosyl)-ATP:pyrophosphate phosphoribosyl-transferase (rxn00789), EC 2.4.2.17
   ATP + PRPP → PPi + Phosphoribosyl-ATP  (cytosol)

2. Phosphoribosyl-ATP pyrophosphohydrolase (rxn02834), EC 3.6.1.31
   H2O + Phosphoribosyl-ATP → PPi + Phosphoribosyl-AMP  (cytosol)

3. 1-(5-phospho-D-ribosyl)-AMP 1,6-hydrolase (rxn02835), EC 3.5.4.19
   H2O + Phosphoribosyl-AMP ⇌ phosphoribosylformiminoaicar-phosphate  (cytosol)

4. L-Histidinol-phosphate phosphohydrolase (rxn02160), EC 3.1.3.15
   H2O + L-histidinol-phosphate → Phosphate + H+ + L-Histidinol  (cytosol)

5. 5-Amino-2-oxopentanoate:2-oxoglutarate aminotransferase (rxn02320), EC 2.6.1.9
   2-Oxoglutarate + L-histidinol-phosphate ⇌ L-Glutamate + imidazole acetol-phosphate  (cytosol)

6. Imidazole-glycerol-3-phosphate synthase (rxn03135), EC 2.4.2.-, 4.1.3.-, 4.3.2.10
   L-Glutamine + phosphoribulosylformimino-AICAR-phosphate → L-Glutamate + H+ + D-erythro-imidazol-glycerol-phosphate + AICAR  (cytosol)

7. D-erythro-1-(Imidazol-4-yl)glycerol 3-phosphate hydro-lyase (rxn02473), EC 4.2.1.19
   D-erythro-imidazol-glycerol-phosphate → H2O + imidazole acetol-phosphate  (cytosol)